Pathway: Pyruvate metabolism - Pseudotamlana carrageenivorans
KEGG pathway taj00620
Organism: Pseudotamlana carrageenivorans (Prokaryotes > Bacteria > Bacteroidota > Pseudotamlana)
Genes are placed on KEGG's reference pathway by orthology. The organism may not use every step.
Class: Metabolism > Carbohydrate metabolism

Pyruvate oxidation, pyruvate => acetyl-CoA (module M00307, complete in this genome)
Step 1: Pyruvate + Thiamin diphosphate => 2-(alpha-Hydroxyethyl)thiamine diphosphate. Pyruvate + Thiamin diphosphate <=> 2-(alpha-Hydroxyethyl)thiamine diphosphate + CO2 (R00014, EC 1.2.4.1). Catalysed by pyruvate dehydrogenase E1 component subunit alpha: pdhA (C1A40_04085); pyruvate dehydrogenase E1 component subunit beta: C1A40_09470.
Step 2: 2-(alpha-Hydroxyethyl)thiamine diphosphate + Enzyme N6-(lipoyl)lysine <=> [Dihydrolipoyllysine-residue acetyltransferase] S-acetyldihydrolipoyllysine + Thiamin diphosphate (R03270, EC 1.2.4.1). Catalysed by pyruvate dehydrogenase E1 component subunit alpha: pdhA; pyruvate dehydrogenase E1 component subunit beta: C1A40_09470.
Step 3: [Dihydrolipoyllysine-residue acetyltransferase] S-acetyldihydrolipoyllysine <=> Acetyl-CoA + Enzyme N6-(dihydrolipoyl)lysine. Acetyl-CoA + Enzyme N6-(dihydrolipoyl)lysine <=> CoA + [Dihydrolipoyllysine-residue acetyltransferase] S-acetyldihydrolipoyllysine (R02569, EC 2.3.1.12). Catalysed by pyruvate dehydrogenase E2 component (dihydrolipoyllysine-residue acetyltransferase): C1A40_04080.
- Alternative to steps 1-3: Pyruvate => Acetyl-CoA. Pyruvate + CoA + NAD+ <=> Acetyl-CoA + CO2 + NADH + H+ (R00209, EC 1.2.1.104). Catalysed by pyruvate dehydrogenase E1 component subunit alpha: pdhA; pyruvate dehydrogenase E1 component subunit beta: C1A40_09470; dihydrolipoyl dehydrogenase: lpdA (C1A40_12335), lpdA (C1A40_16760); pyruvate dehydrogenase E2 component (dihydrolipoyllysine-residue acetyltransferase): C1A40_04080.
Step 4: Enzyme N6-(dihydrolipoyl)lysine <=> Enzyme N6-(lipoyl)lysine. Enzyme N6-(dihydrolipoyl)lysine + NAD+ <=> Enzyme N6-(lipoyl)lysine + NADH + H+ (R07618, EC 1.8.1.4). Catalysed by dihydrolipoyl dehydrogenase: lpdA.

Phosphate acetyltransferase-acetate kinase pathway, acetyl-CoA => acetate (module M00579, complete in this genome)
Step 1: Acetyl-CoA <=> Acetyl phosphate. Acetyl-CoA + Orthophosphate <=> CoA + Acetyl phosphate (R00230, EC 2.3.1.8). Catalysed by phosphate acetyltransferase: C1A40_09760.
Step 2: Acetyl phosphate <=> Acetate. ATP + Acetate <=> ADP + Acetyl phosphate (R00315, EC 2.7.2.1). Catalysed by acetate kinase: C1A40_09755.

CAM (Crassulacean acid metabolism), dark (module M00168, complete in this genome)
Step 1: Phosphoenolpyruvate + CO2 => Oxaloacetate. Orthophosphate + Oxaloacetate <=> H2O + Phosphoenolpyruvate + CO2 (R00345, EC 4.1.1.31). Catalysed by phosphoenolpyruvate carboxylase: C1A40_04520.
Step 2: Oxaloacetate <=> (S)-Malate. (S)-Malate + NAD+ <=> Oxaloacetate + NADH + H+ (R00342, EC 1.1.1.37). Catalysed by malate dehydrogenase: mdh (C1A40_03470).

Further reactions
- (S)-Malate <=> Pyruvate + CO2. (S)-Malate + NADP+ <=> Pyruvate + CO2 + NADPH + H+ (R00216, EC 1.1.1.40). Catalysed by malate dehydrogenase (oxaloacetate-decarboxylating)(NADP+): C1A40_04955.
- Pyruvate <=> Phosphoenolpyruvate. ATP + Pyruvate + H2O <=> AMP + Phosphoenolpyruvate + Orthophosphate (R00199, EC 2.7.9.2). Catalysed by pyruvate, water dikinase: C1A40_08750.
- Phosphoenolpyruvate => Pyruvate. ATP + Pyruvate <=> ADP + Phosphoenolpyruvate (R00200, EC 2.7.1.40). Catalysed by pyruvate kinase: pyk (C1A40_07665).
- Acetyl-CoA + Formate <=> Pyruvate. Acetyl-CoA + Formate <=> CoA + Pyruvate (R00212, EC 2.3.1.54). Catalysed by formate C-acetyltransferase: pflB (C1A40_01385).
- Acetate <=> Acetyl adenylate. ATP + Acetate <=> Diphosphate + Acetyl adenylate (R00316, EC 6.2.1.1). Catalysed by acetyl-CoA synthetase: acs (C1A40_13665).
- Acetyl adenylate <=> Acetyl-CoA. Acetyl adenylate + CoA <=> AMP + Acetyl-CoA (R00236, EC 6.2.1.1). Catalysed by acetyl-CoA synthetase: acs.
- Acetyl-CoA => Acetoacetyl-CoA. 2 Acetyl-CoA <=> CoA + Acetoacetyl-CoA (R00238, EC 2.3.1.9). Catalysed by acetyl-CoA C-acetyltransferase: C1A40_12390.
- Acetyl-CoA => Malonyl-CoA. ATP + Acetyl-CoA + HCO3- <=> ADP + Orthophosphate + Malonyl-CoA (R00742, EC 6.4.1.2). Catalysed by acetyl-CoA carboxylase, biotin carboxylase subunit: accC (C1A40_06315); acetyl-CoA carboxylase carboxyl transferase subunit alpha: C1A40_17330; acetyl-CoA carboxylase carboxyl transferase subunit beta: C1A40_11295; acetyl-CoA carboxylase biotin carboxyl carrier protein: C1A40_06320.
- Acetyl-CoA => alpha-Isopropylmalate. alpha-Isopropylmalate + CoA <=> Acetyl-CoA + 3-Methyl-2-oxobutanoic acid + H2O (R01213, EC 2.3.3.13). Catalysed by 2-isopropylmalate synthase: C1A40_09625.
- Oxaloacetate <=> Phosphoenolpyruvate. ATP + Oxaloacetate <=> ADP + Phosphoenolpyruvate + CO2 (R00341, EC 4.1.1.49). Catalysed by phosphoenolpyruvate carboxykinase (ATP): pckA (C1A40_09275).
- Phosphoenolpyruvate => Pyruvate. Nucleoside triphosphate + Pyruvate <=> NDP + Phosphoenolpyruvate (R02320, EC 2.7.1.40). Catalysed by pyruvate kinase: pyk.
- Oxaloacetate <=> Phosphoenolpyruvate. Diphosphate + Oxaloacetate <=> Orthophosphate + Phosphoenolpyruvate + CO2 (R00346, EC 4.1.1.38). Catalysed by phosphoenolpyruvate carboxykinase (diphosphate): C1A40_08075.
- (S)-Malate <=> Fumarate. (S)-Malate <=> Fumarate + H2O (R01082, EC 4.2.1.2). Catalysed by fumarate hydratase, class II: fumC (C1A40_14870).
- Acetaldehyde <=> Acetate. Acetaldehyde + NAD+ + H2O <=> Acetate + NADH + H+ (R00710, EC 1.2.1.3). Catalysed by aldehyde dehydrogenase (NAD+): C1A40_11625.
- Methylglyoxal => Pyruvate. Methylglyoxal + NAD+ + H2O <=> Pyruvate + NADH + H+ (R00203, EC 1.2.1.22). Catalysed by lactaldehyde dehydrogenase / glycolaldehyde dehydrogenase: C1A40_12435, C1A40_12530, C1A40_13230.
- (S)-Lactaldehyde => (S)-Lactate. (S)-Lactaldehyde + NAD+ + H2O <=> (S)-Lactate + NADH + H+ (R01446, EC 1.2.1.22). Catalysed by lactaldehyde dehydrogenase / glycolaldehyde dehydrogenase: C1A40_12435, C1A40_12530, C1A40_13230.

Compounds on the reference map, across all species
Pyruvate; Acetyl-CoA; Acetate; Oxaloacetate; Succinate; Formate; Thiamin diphosphate; Phosphoenolpyruvate; Malonyl-CoA; Acetaldehyde; Fumarate; (S)-Malate; (S)-Lactate; Acetyl phosphate; (R)-Lactate; Acetoacetyl-CoA; (S)-Lactaldehyde; Ethanol; Methylglyoxal; (R)-Lactaldehyde; (R)-2-Hydroxybutane-1,2,4-tricarboxylate; (R)-2-Ethylmalate; alpha-Isopropylmalate; Acetylenedicarboxylate; (R)-S-Lactoylglutathione; 2-Hydroxyethylenedicarboxylate; 2-(alpha-Hydroxyethyl)thiamine diphosphate; Acetyl adenylate; 2-Propylmalate; Enzyme N6-(lipoyl)lysine; Enzyme N6-(dihydrolipoyl)lysine; [Dihydrolipoyllysine-residue acetyltransferase] S-acetyldihydrolipoyllysine

Modules complete in this genome
- Phosphate acetyltransferase-acetate kinase pathway, acetyl-CoA => acetate (M00579)
- CAM (Crassulacean acid metabolism), dark (M00168)
- Pyruvate oxidation, pyruvate => acetyl-CoA (M00307)

Related pathways
- Glycolysis / Gluconeogenesis; Citrate cycle (TCA cycle); Fatty acid biosynthesis; Alanine, aspartate and glutamate metabolism; Glycine, serine and threonine metabolism; Valine, leucine and isoleucine biosynthesis; Lysine biosynthesis; Glyoxylate and dicarboxylate metabolism; Propanoate metabolism; Butanoate metabolism; Nicotinate and nicotinamide metabolism
